Pathway: Porphyrin metabolism - Glycocaulis abyssi
KEGG pathway gaby00860
Organism: Glycocaulis abyssi (Prokaryotes > Bacteria > Alphaproteobacteria > Glycocaulis)
Genes are placed on KEGG's reference pathway by orthology. The organism may not use every step.
Only part of this genome's gene assignments is listed here.
Class: Metabolism > Metabolism of cofactors and vitamins

## Heme biosynthesis, plants and bacteria, glutamate => heme (module M00121, partly present)
1. L-Glutamate => L-Glutamyl-tRNA(Glu). tRNA(Glu) + L-Glutamate + ATP <=> L-Glutamyl-tRNA(Glu) + Diphosphate + AMP (R05578, EC 6.1.1.17). Catalysed by glutamyl-tRNA synthetase: gltX (AB6B38_03625), gltX (AB6B38_04800).
2. L-Glutamyl-tRNA(Glu) => (S)-4-Amino-5-oxopentanoate. Reaction R04109.
3. (S)-4-Amino-5-oxopentanoate => 5-Aminolevulinate. Reaction R02272.
4. 5-Aminolevulinate => Porphobilinogen. 2 5-Aminolevulinate <=> Porphobilinogen + 2 H2O (R00036, EC 4.2.1.24). Catalysed by porphobilinogen synthase: hemB (AB6B38_04495).
5. Porphobilinogen => Hydroxymethylbilane. 4 Porphobilinogen + H2O <=> Hydroxymethylbilane + 4 Ammonia (R00084, EC 2.5.1.61). Catalysed by hydroxymethylbilane synthase: hemC (AB6B38_10815).
6. Hydroxymethylbilane => Uroporphyrinogen III. Reaction R03165.
7. Uroporphyrinogen III => Coproporphyrinogen III. Uroporphyrinogen III <=> Coproporphyrinogen III + 4 CO2 (R03197, EC 4.1.1.37). Catalysed by uroporphyrinogen decarboxylase: hemE (AB6B38_11315).
8. Coproporphyrinogen III => Protoporphyrinogen IX. Coproporphyrinogen III + Oxygen <=> Protoporphyrinogen IX + 2 CO2 + 2 H2O (R03220, EC 1.3.3.3). Catalysed by coproporphyrinogen III oxidase: hemF (AB6B38_13370). Alternatively: Coproporphyrinogen III + 2 S-Adenosyl-L-methionine <=> Protoporphyrinogen IX + 2 CO2 + 2 L-Methionine + 2 5'-Deoxyadenosine (R06895, EC 1.3.98.3). Catalysed by oxygen-independent coproporphyrinogen III oxidase: hemN (AB6B38_14130).
9. Protoporphyrinogen IX => Protoporphyrin. Reaction R03222 or R09489 or R12605.
10. Protoporphyrin => Heme. Protoporphyrin + Fe2+ <=> Heme + 2 H+ (R00310, EC 4.98.1.1). Catalysed by protoporphyrin/coproporphyrin ferrochelatase: hemH (AB6B38_11320).

## Siroheme biosynthesis, glutamyl-tRNA => siroheme (module M00846, partly present)
1. L-Glutamyl-tRNA(Glu) => (S)-4-Amino-5-oxopentanoate. Reaction R04109.
2. (S)-4-Amino-5-oxopentanoate => 5-Aminolevulinate. Reaction R02272.
3. 5-Aminolevulinate => Porphobilinogen. Reaction R00036 (hemB), as in step 4 of module M00121.
4. Porphobilinogen => Hydroxymethylbilane. Reaction R00084 (hemC), as in step 5 of module M00121.
5. Hydroxymethylbilane => Uroporphyrinogen III. Reaction R03165.
6. Uroporphyrinogen III => Precorrin 2. 2 S-Adenosyl-L-methionine + Uroporphyrinogen III <=> 2 S-Adenosyl-L-homocysteine + Precorrin 2 (R03194, EC 2.1.1.107). Catalysed by uroporphyrin-III C-methyltransferase / precorrin-2 dehydrogenase / sirohydrochlorin ferrochelatase: cysG (AB6B38_02745).
7. Precorrin 2 => Sirohydrochlorin. Precorrin 2 + NAD+ <=> Sirohydrochlorin + NADH + H+ (R03947, EC 1.3.1.76). Catalysed by uroporphyrin-III C-methyltransferase / precorrin-2 dehydrogenase / sirohydrochlorin ferrochelatase: cysG.
8. Sirohydrochlorin => Siroheme. Siroheme + 2 H+ <=> Fe2+ + Sirohydrochlorin (R02864, EC 4.99.1.4). Catalysed by uroporphyrin-III C-methyltransferase / precorrin-2 dehydrogenase / sirohydrochlorin ferrochelatase: cysG.

## Further reactions
* Hydrogenobyrinate a,c diamide => Cob(II)yrinate a,c diamide. Hydrogenobyrinate a,c diamide + Cobalt ion + ATP + H2O <=> Cob(II)yrinate a,c diamide + Orthophosphate + ADP + H+ (R05227, EC 6.6.1.2). Catalysed by cobaltochelatase CobS: cobS (AB6B38_11115); cobaltochelatase CobT: cobT (AB6B38_11140).
* Coproporphyrin III => Fe-coproporphyrin III. Fe-coproporphyrin III + 2 H+ <=> Coproporphyrin III + Fe2+ (R11329, EC 4.99.1.9). Catalysed by protoporphyrin/coproporphyrin ferrochelatase: hemH.
* Glycine => 5-Aminolevulinate. Succinyl-CoA + Glycine <=> 5-Aminolevulinate + CoA + CO2 (R00830, EC 2.3.1.37). Catalysed by 5-aminolevulinate synthase: hemA (AB6B38_04465).
* Uroporphyrinogen I => Coproporphyrinogen I. Uroporphyrinogen I <=> Coproporphyrinogen I + 4 CO2 (R04972, EC 4.1.1.37). Catalysed by uroporphyrinogen decarboxylase: hemE.
* Fe2+ => Fe3+. Oxygen + 4 Fe2+ + 4 H+ <=> 4 Fe3+ + 2 H2O (R00078, EC 1.16.3.1). Catalysed by bacterioferritin: bfr (AB6B38_10155).
* Heme O => Heme A. Heme O + H2O + 2 Acceptor <=> Heme A + 2 Reduced acceptor (R07412, EC 1.17.99.9). Catalysed by heme a synthase: AB6B38_03330.
